# Protein modification > phosphorylation > protein kinase (VPS15)

Organism: Vaccinium macrocarpon
Source: MapMan bin assignment (PLAZA 5.0)

Genes assigned to this bin (1):
- vmacro10847

Identifier: 18.4.18
Parent bin: Protein modification > phosphorylation
